L-methionine biosynthesis via de novo pathway in Gigaspora rosea

Class: Amino-acid biosynthesis. Proteins placed by automatic annotation (unreviewed entries).

Sub-pathway: L-homoserine from L-aspartate
Step 2 of 3: aspartate-semialdehyde dehydrogenase (EC 1.2.1.11). Genes: C2G38_1978866 (A0A397ULP6)
  L-aspartate 4-semialdehyde + phosphate + NADP(+) = 4-phospho-L-aspartate + NADPH + H(+) [RHEA:24284]
Step 3 of 3: homoserine dehydrogenase (EC 1.1.1.3). Genes: C2G38_1975131 (A0A397V1Y4)
  L-homoserine + NADP(+) = L-aspartate 4-semialdehyde + NADPH + H(+) [RHEA:15761]

Sub-pathway: L-methionine from L-homocysteine (MetH route)
Step 1 of 1: methionine synthase (EC 2.1.1.13). Genes: C2G38_2148329 (A0A397U6P8)
  (6S)-5-methyl-5,6,7,8-tetrahydrofolate + L-homocysteine = (6S)-5,6,7,8-tetrahydrofolate + L-methionine [RHEA:11172]

Not placed at a step:
Other members. Genes: C2G38_2217124 (A0A397U9Q6)
